Organism: Streptomonospora litoralis M2, genome GCF_004323735.1 (Actinomycetota); 26 of 67 orthologous groups of one pathway present.

- MiaA, tRNA A37 N6-isopentenylltransferase MiaA (COG0324; EC 2.5.1.75): EKD16_RS07230 (WP_242677277.1, 320 aa)
  adenosine(37) in tRNA + dimethylallyl diphosphate = N(6)-dimethylallyladenosine(37) in tRNA + diphosphate
- MiaB, tRNA A37 methylthiotransferase MiaB (COG0621; EC 2.8.4.3): EKD16_RS07090 (WP_131097651.1, 482 aa), EKD16_RS07205 (WP_242677399.1, 481 aa)
  N(6)-dimethylallyladenosine(37) in tRNA + (sulfur carrier)-SH + AH2 + 2 S-adenosyl-L-methionine = 2-methylsulfanyl-N(6)-dimethylallyladenosine(37) in tRNA + (sulfur carrier)-H + 5'-deoxyadenosine + L-methionine + A + S-adenosyl-L-homocysteine + 2 H(+)
- TsaB, tRNA A37 threonylcarbamoyladenosine modification protein TsaB (COG1214): EKD16_RS02615 (WP_131096916.1, 227 aa)
- TsaC, tRNA A37 threonylcarbamoyladenosine synthetase subunit TsaC/SUA5/YrdC (COG0009; EC 2.7.7.87): EKD16_RS05090 (WP_131097330.1, 305 aa)
  L-threonine + hydrogencarbonate + ATP = L-threonylcarbamoyladenylate + diphosphate + H2O
- TsaD, tRNA A37 threonylcarbamoyltransferase TsaD (COG0533; EC 2.3.1.234): EKD16_RS02625 (WP_131096918.1, 346 aa)
  L-threonylcarbamoyladenylate + adenosine(37) in tRNA = N(6)-L-threonylcarbamoyladenosine(37) in tRNA + AMP + H(+)
- TsaE, tRNA A37 threonylcarbamoyladenosine biosynthesis protein TsaE (COG0802): EKD16_RS02610 (WP_242677376.1, 141 aa)
- TrmD, tRNA G37 N-methylase TrmD (COG0336; EC 2.1.1.228): EKD16_RS19100 (WP_131099741.1, 260 aa)
  guanosine(37) in tRNA + S-adenosyl-L-methionine = N(1)-methylguanosine(37) in tRNA + S-adenosyl-L-homocysteine + H(+)
- MnmA, tRNA U34 2-thiouridine synthase MnmA/TrmU, contains the PP-loop ATPase domain (COG0482; EC 2.8.1.13): EKD16_RS05575 (WP_207391437.1, 361 aa)
  S-sulfanyl-L-cysteinyl-[protein] + uridine(34) in tRNA + AH2 + ATP = 2-thiouridine(34) in tRNA + L-cysteinyl-[protein] + A + AMP + diphosphate + H(+)
- MnmE, tRNA U34 5-carboxymethylaminomethyl modifying GTPase MnmE/TrmE (COG0486): EKD16_RS17715 (WP_131099401.1, 849 aa)
- PcnB, tRNA nucleotidyltransferase/poly(A) polymerase (COG0617; EC 2.7.7.72): EKD16_RS24385 (WP_131101793.1, 493 aa)
  a tRNA precursor + 2 CTP + ATP = a tRNA with a 3' CCA end + 3 diphosphate
- QueD, 6-pyruvoyl-tetrahydropterin synthase (COG0720; EC 4.1.2.50): EKD16_RS23540 (WP_131101497.1, 132 aa)
  7,8-dihydroneopterin 3'-triphosphate + H2O = 6-carboxy-5,6,7,8-tetrahydropterin + triphosphate + acetaldehyde + 2 H(+)
- Gcd14, tRNA A58 N-methylase Trm61 (COG2519; EC 2.1.1.220): EKD16_RS11585 (WP_131098390.1, 322 aa)
  adenosine(58) in tRNA + S-adenosyl-L-methionine = N(1)-methyladenosine(58) in tRNA + S-adenosyl-L-homocysteine + H(+)
- SpoU, tRNA G18 (ribose-2'-O)-methylase SpoU (COG0566; EC 2.1.1.34): EKD16_RS01910 (WP_131096796.1, 338 aa), EKD16_RS03675 (WP_131097102.1, 230 aa), EKD16_RS06045 (WP_131097480.1, 269 aa), EKD16_RS06725 (WP_131097588.1, 273 aa), EKD16_RS12005 (WP_131098457.1, 192 aa), EKD16_RS16225 (WP_131099157.1, 283 aa)
  guanosine(18) in tRNA + S-adenosyl-L-methionine = 2'-O-methylguanosine(18) in tRNA + S-adenosyl-L-homocysteine + H(+)
- TadA, tRNA(Arg) A34 adenosine deaminase TadA (COG0590; EC 3.5.4.33): EKD16_RS00295 (WP_131096527.1, 158 aa), EKD16_RS03825 (WP_131097123.1, 158 aa), EKD16_RS24255 (WP_131101744.1, 159 aa)
  adenosine(34) in tRNA + H2O + H(+) = inosine(34) in tRNA + NH4(+)
- RluF, tRNA(Tyr)-35 pseudouridylate synthase RluF (COG1187): EKD16_RS10830 (WP_131098271.1, 500 aa)
- TilS, tRNA(Ile)-lysidine synthase TilS/MesJ or tRNA-C32 2-thiocytidine synthase TtcA (COG0037; EC 6.3.4.19;EC 2.8.1.-): EKD16_RS25880 (WP_131100728.1, 350 aa)
  cytidine(34) in tRNA(Ile2) + L-lysine + ATP = lysidine(34) in tRNA(Ile2) + AMP + diphosphate + H(+)
- Trm4, tRNA-C34 or C48 C5-methylase Trm4/Trm9 (COG0144; EC:2.1.1.229;EC 2.1.1.-): EKD16_RS10075 (WP_131098145.1, 496 aa)
  5-(carboxymethyl)uridine(34) in tRNA + S-adenosyl-L-methionine = 5-(2-methoxy-2-oxoethyl)uridine(34) in tRNA + S-adenosyl-L-homocysteine
- TrmA, tRNA/tmRNA/rRNA uracil-C5-methylase, TrmA/RlmC/RlmD family (COG2265; EC 2.1.1.35;EC 2.1.1.189;EC 2.1.1.190): EKD16_RS02640 (WP_242677205.1, 428 aa), EKD16_RS14375 (WP_131102562.1, 418 aa)
  uridine(54) in tRNA + S-adenosyl-L-methionine = 5-methyluridine(54) in tRNA + S-adenosyl-L-homocysteine + H(+); uridine(747) in 23S rRNA + S-adenosyl-L-methionine = 5-methyluridine(747) in 23S rRNA + S-adenosyl-L-homocysteine + H(+); uridine(1939) in 23S rRNA + S-adenosyl-L-methionine = 5-methyluridine(1939) in 23S rRNA + S-adenosyl-L-homocysteine + H(+)
- Dcm, tRNA-C38 C5-methylase DNMT2/TRDMT1 (COG0270; EC 2.1.1.204): EKD16_RS22210 (WP_242677119.1, 393 aa)
  cytidine(38) in tRNA + S-adenosyl-L-methionine = 5-methylcytidine(38) in tRNA + S-adenosyl-L-homocysteine + H(+)
- CmoB, tRNA-U34 carboxymethyltransferase CmoB (COG0500; EC 2.5.1.-): EKD16_RS07540 (WP_131097729.1, 244 aa)
- CmoM, tRNA-U34 5-carboxymethoxyuridine methylase CmoM (COG2227; EC:2.1.1.-): EKD16_RS00980 (WP_131096632.1, 276 aa), EKD16_RS01470 (WP_131096717.1, 212 aa), EKD16_RS04370 (WP_131097212.1, 275 aa), EKD16_RS04765 (WP_131097275.1, 269 aa), EKD16_RS10185 (WP_242677323.1, 267 aa), EKD16_RS12485 (WP_131098534.1, 212 aa), EKD16_RS12555 (WP_131098546.1, 208 aa), EKD16_RS12590 (WP_131098553.1, 210 aa), EKD16_RS22130 (WP_131101050.1, 211 aa), EKD16_RS23560 (WP_131101506.1, 210 aa)
- TapT, tRNA-U47 aminocarboxypropyltransferase TapT (COG1187; EC:2.5.1.25): EKD16_RS10830 (WP_131098271.1, 500 aa)
  a uridine in tRNA + S-adenosyl-L-methionine = a 3-[(3S)-3-amino-3-carboxypropyl]uridine in tRNA + S-methyl-5'-thioadenosine + H(+)
- TrmO, tRNA (Thr-GGU) A37 N6-methylase (COG1720; EC 2.1.1.-): EKD16_RS18145 (WP_207391343.1, 160 aa)
- TrmR, tRNA 5-hydroxyU34 O-methylase TrmR/YrrM (COG4122; EC 2.1.1.-): EKD16_RS03800 (WP_131101981.1, 206 aa), EKD16_RS04325 (WP_131102014.1, 206 aa), EKD16_RS09330 (WP_131098023.1, 344 aa), EKD16_RS09420 (WP_131098039.1, 220 aa)
- TruA, tRNA-U38,U39,U40 pseudouridine synthase TruA (COG0101; EC 5.4.99.12): EKD16_RS20385 (WP_131100396.1, 276 aa)
  uridine(38/39/40) in tRNA = pseudouridine(38/39/40) in tRNA
- TruB, tRNA-U55 pseudouridine synthase TruB (COG0130; EC 5.4.99.25): EKD16_RS18625 (WP_131099596.1, 295 aa)
  uridine(55) in tRNA = pseudouridine(55) in tRNA
Not found in this genome: DusA (COG0042), MiaE (COG4445), TcdA (COG1179), Bud32 (COG3642), Pcc1 (COG2892), Trm11 (COG1041), TrmB (COG0220), MnmC (COG4121), MnmG (COG0445), QueA (COG0809), QueC (COG0603), QueE (COG0602), QueFC (COG0780), QueG (COG1600), CCA1 (COG1746), Cgi121 (COG1617), Pus10 (COG1258), SEN2 (COG1676), SelU (COG2603), Tan1 (COG1818), Tgt (COG0343), Thg1 (COG4021), TiaS (COG1571), TmcA (COG1444), TmcAL (COG1323), Trl1 (COG5324), Trm5 (COG2520), Trm7 (COG0293), TrmFO (COG1206), TrmJ (COG0565), TrmK (COG2384), TrmL (COG0219), TrmN6 (COG4123), TrmY (COG1901), Trm1 (COG1867), Trm10 (COG2419), Trm14 (COG0116), TruD (COG0585), Tyw1 (COG0731), Tyw3 (COG1590),  (COG2117)

Pathway or system: tRNA modification.
